Pathway: Pentose and glucuronate interconversions - Telluria mixta
KEGG pathway tmj00040
Organism: Telluria mixta (Prokaryotes > Bacteria > Betaproteobacteria > Telluria)
Genes are placed on KEGG's reference pathway by orthology. The organism may not use every step.
Class: Metabolism > Carbohydrate metabolism

Galacturonate degradation, bacteria, galacturonate => pyruvate + glyceraldehyde-3P (module M00631, complete in this genome):
1. D-Galacturonate <=> D-Tagaturonate (R01983, EC 5.3.1.12). Catalysed by glucuronate isomerase: uxaC (P0M04_26095).
2. D-Tagaturonate => D-Altronate. D-Altronate + NAD+ <=> D-Tagaturonate + NADH + H+ (R02555, EC 1.1.1.58). Catalysed by tagaturonate reductase: P0M04_26105.
3. D-Altronate => 2-Dehydro-3-deoxy-D-gluconate. D-Altronate <=> 2-Dehydro-3-deoxy-D-gluconate + H2O (R01540, EC 4.2.1.7). Catalysed by altronate hydrolase: P0M04_26100; altronate dehydratase large subunit: P0M04_29940.
4. 2-Dehydro-3-deoxy-D-gluconate <=> 2-Dehydro-3-deoxy-6-phospho-D-gluconate. ATP + 2-Dehydro-3-deoxy-D-gluconate <=> ADP + 2-Dehydro-3-deoxy-6-phospho-D-gluconate (R01541, EC 2.7.1.45). Catalysed by 2-dehydro-3-deoxygluconokinase: P0M04_26115, P0M04_27355.
5. 2-Dehydro-3-deoxy-6-phospho-D-gluconate <=> Pyruvate + D-Glyceraldehyde 3-phosphate. 2-Dehydro-3-deoxy-6-phospho-D-gluconate <=> D-Glyceraldehyde 3-phosphate + Pyruvate (R05605, EC 4.1.2.14). Catalysed by 2-dehydro-3-deoxyphosphogluconate aldolase / (4S)-4-hydroxy-2-oxoglutarate aldolase: eda (P0M04_15655).

Further reactions:
- UDP-glucose <=> UDP-glucuronate. UDP-glucose + H2O + 2 NAD+ <=> UDP-glucuronate + 2 NADH + 2 H+ (R00286, EC 1.1.1.22). Catalysed by UDPglucose 6-dehydrogenase: P0M04_00720, P0M04_08455.
- beta-D-Glucuronoside => D-Glucuronate. H2O + beta-D-Glucuronoside <=> D-Glucuronate + Alcohol (R01478, EC 3.2.1.31). Catalysed by beta-glucuronidase: P0M04_06120.
- D-Glucose 1-phosphate => UDP-glucose. UTP + D-Glucose 1-phosphate <=> Diphosphate + UDP-glucose (R00289, EC 2.7.7.9). Catalysed by UTP--glucose-1-phosphate uridylyltransferase: galU (P0M04_21660).
- D-Glucuronate <=> D-Fructuronate (R01482, EC 5.3.1.12). Catalysed by glucuronate isomerase: uxaC.
- L-Xylulose <=> L-Lyxose (R01906, EC 5.3.1.-). Catalysed by L-rhamnose isomerase / sugar isomerase: rhaI (P0M04_24230).
- D-Xylose => D-Xylonolactone. D-Xylose + NAD+ <=> D-Xylonolactone + NADH + H+ (R01429, EC 1.1.1.175). Catalysed by D-xylose 1-dehydrogenase: P0M04_01480, P0M04_24820.
- D-Xylonolactone <=> D-Xylonate. D-Xylonolactone + H2O <=> D-Xylonate (R02427, EC 3.1.1.110). Catalysed by xylono-1,5-lactonase: P0M04_24825.
- D-Xylonate <=> 2-Dehydro-3-deoxy-D-xylonate. D-Xylonate <=> 2-Dehydro-3-deoxy-D-xylonate + H2O (R02429, EC 4.2.1.82). Catalysed by xylonate dehydratase: P0M04_23620, P0M04_24830.
- 2,5-Dioxopentanoate => 2-Oxoglutarate. 2,5-Dioxopentanoate + NADP+ + H2O <=> 2-Oxoglutarate + NADPH + H+ (R00264, EC 1.2.1.26). Catalysed by 2,5-dioxopentanoate dehydrogenase: P0M04_01485, P0M04_23975, P0M04_24840, P0M04_30150, P0M04_30300.
- 5-Dehydro-4-deoxy-D-glucuronate <=> (4S)-4,6-Dihydroxy-2,5-dioxohexanoate (R04383, EC 5.3.1.17). Catalysed by 4-deoxy-L-threo-5-hexosulose-uronate ketol-isomerase: kduI (P0M04_27345).
- 2-Dehydro-3-deoxy-D-gluconate <=> (4S)-4,6-Dihydroxy-2,5-dioxohexanoate. 2-Dehydro-3-deoxy-D-gluconate + NAD+ <=> (4S)-4,6-Dihydroxy-2,5-dioxohexanoate + NADH + H+ (R01542, EC 1.1.1.127). Catalysed by 2-dehydro-3-deoxy-D-gluconate 5-dehydrogenase: kduD (P0M04_27350).
- D-Ribulose 5-phosphate <=> D-Xylulose 5-phosphate (R01529, EC 5.1.3.1). Catalysed by ribulose-phosphate 3-epimerase: rpe (P0M04_05160).

Modules complete in this genome:
- Galacturonate degradation, bacteria, galacturonate => pyruvate + glyceraldehyde-3P (M00631)
